Protein translocation > peroxisome > importomer translocation system > receptor monoubiquitination system > ubiquitin conjugating component Pex4
Oryza alta, MapMan bin assignment (PLAZA 5.0)

Identifier: 23.4.1.3.1
Parent bin: Protein translocation > peroxisome > importomer translocation system > receptor monoubiquitination system

Genes assigned to this bin (2):
- GWHGAZTO019671
- GWHGAZTO071336
